Glyoxylate and dicarboxylate metabolism - Oleispira antarctica
KEGG pathway oai00630
Organism: Oleispira antarctica (Prokaryotes > Bacteria > other Gammaproteobacteria > Oleispira)
The steps and any description are KEGG's general ones. This genome's genes are matched to them by orthology.
Class: Metabolism > Carbohydrate metabolism

[Glyoxylate cycle (module M00012, partly present)]
1) Acetyl-CoA + Oxaloacetate <=> Citrate. Citrate + CoA <=> Acetyl-CoA + H2O + Oxaloacetate (R00351, EC 2.3.3.1). Catalysed by citrate synthase: gltA (OLEAN_C16790).
2) Citrate <=> cis-Aconitate. Citrate <=> cis-Aconitate + H2O (R01325, EC 4.2.1.3). Catalysed by aconitate hydratase: acnA (OLEAN_C09890); aconitate hydratase 2 / 2-methylisocitrate dehydratase: acnB (OLEAN_C22770).
3) cis-Aconitate <=> Isocitrate. Isocitrate <=> cis-Aconitate + H2O (R01900, EC 4.2.1.3). Catalysed by aconitate hydratase: acnA; aconitate hydratase 2 / 2-methylisocitrate dehydratase: acnB.
4) Isocitrate => Glyoxylate. Isocitrate <=> Succinate + Glyoxylate (R00479, EC 4.1.3.1). Catalysed by isocitrate/methylisocitrate lyase: icl (OLEAN_C12850).
5) Acetyl-CoA + Glyoxylate <=> (S)-Malate. (S)-Malate + CoA <=> Acetyl-CoA + H2O + Glyoxylate (R00472, EC 2.3.3.9). Catalysed by malate synthase: glcB (OLEAN_C20790).
6) (S)-Malate <=> Oxaloacetate. Reaction R00342. No gene is listed for this step.

[Propanoyl-CoA metabolism, propanoyl-CoA => succinyl-CoA (module M00741, partly present)]
1) Propanoyl-CoA => (S)-Methylmalonyl-CoA. Reaction R01859. No gene is listed for this step.
2) (S)-Methylmalonyl-CoA => (R)-Methylmalonyl-CoA. (R)-Methylmalonyl-CoA <=> (S)-Methylmalonyl-CoA (R02765, EC 5.1.99.1). Catalysed by methylmalonyl-CoA/ethylmalonyl-CoA epimerase: OLEAN_C10500.
3) (R)-Methylmalonyl-CoA <=> Succinyl-CoA (R00833, EC 5.4.99.2). Catalysed by methylmalonyl-CoA mutase: OLEAN_C10510.

[Further reactions]
- Acetyl-CoA => Acetoacetyl-CoA. 2 Acetyl-CoA <=> CoA + Acetoacetyl-CoA (R00238, EC 2.3.1.9). Catalysed by acetyl-CoA C-acetyltransferase: OLEAN_C27250, atoB (OLEAN_C35320), fadAx (OLEAN_C35640), OLEAN_C32530.
- (R)-3-Hydroxybutanoyl-CoA => Crotonoyl-CoA. (R)-3-Hydroxybutanoyl-CoA <=> Crotonoyl-CoA + H2O (R03027, EC 4.2.1.55). Catalysed by 3-hydroxybutyryl-CoA dehydratase: maoC (OLEAN_C20890).
- (2S)-Ethylmalonyl-CoA <=> (2R)-Ethylmalonyl-CoA (R09979, EC 5.1.99.1). Catalysed by methylmalonyl-CoA/ethylmalonyl-CoA epimerase: OLEAN_C10500.
- 2-Phosphoglycolate => Glycolate. 2-Phosphoglycolate + H2O <=> Glycolate + Orthophosphate (R01334, EC 3.1.3.18). Catalysed by phosphoglycolate phosphatase: OLEAN_C03830, OLEAN_C20080.
- Glycine => L-Serine. 5,10-Methylenetetrahydrofolate + Glycine + H2O <=> Tetrahydrofolate + L-Serine (R00945, EC 2.1.2.1). Catalysed by glycine hydroxymethyltransferase: glyA (OLEAN_C34290).
- Hydroxypyruvate => D-Glycerate. D-Glycerate + NAD+ <=> Hydroxypyruvate + NADH + H+ (R01388, EC 1.1.1.81). Catalysed by glyoxylate/hydroxypyruvate reductase: OLEAN_C24730.
- Hydroxypyruvate => D-Glycerate. D-Glycerate + NADP+ <=> Hydroxypyruvate + NADPH + H+ (R01392, EC 1.1.1.79, 1.1.1.81). Catalysed by glyoxylate/hydroxypyruvate reductase: OLEAN_C24730.
- D-Glycerate => 3-Phospho-D-glycerate. ATP + D-Glycerate <=> ADP + 3-Phospho-D-glycerate (R01514, EC 2.7.1.31). Catalysed by D-glycerate 3-kinase: OLEAN_C31640.
- Glycine => Ammonia. Glycine + Tetrahydrofolate + NAD+ <=> 5,10-Methylenetetrahydrofolate + Ammonia + CO2 + NADH + H+ (R01221, EC 1.4.1.27). Catalysed by glycine cleavage system P protein (glycine dehydrogenase): gcvP1 (OLEAN_C25770); dihydrolipoyl dehydrogenase: lpdG (OLEAN_C16860); glycine cleavage system T protein (aminomethyltransferase): gcvT (OLEAN_C25750); glycine cleavage system H protein: OLEAN_C25760.
- Glycolate <=> Glyoxylate. Glycolate + NADP+ <=> Glyoxylate + NADPH + H+ (R00465, EC 1.1.1.79). Catalysed by glyoxylate/hydroxypyruvate reductase: OLEAN_C24730.
- L-Glutamate => L-Glutamine. ATP + L-Glutamate + Ammonia <=> ADP + Orthophosphate + L-Glutamine (R00253, EC 6.3.1.2). Catalysed by glutamine synthetase: glnA (OLEAN_C01180).
- Hydroxypyruvate <=> 2-Hydroxy-3-oxopropanoate (R01394, EC 5.3.1.22). Catalysed by hydroxypyruvate isomerase: hyi (OLEAN_C30530).
- Acetate => Acetyl-CoA. ATP + Acetate + CoA <=> AMP + Diphosphate + Acetyl-CoA (R00235, EC 6.2.1.1). Catalysed by acetyl-CoA synthetase: acsA (OLEAN_C23080), acsA (OLEAN_C38080).
- 4-Hydroxy-2-oxoglutarate <=> Pyruvate + Glyoxylate (R00470, EC 4.1.3.42). Catalysed by 2-dehydro-3-deoxyphosphogluconate aldolase / (4S)-4-hydroxy-2-oxoglutarate aldolase: OLEAN_C25130.
- N-Formylderivatives => Formate. Formamide + H2O <=> Formate + Ammonia (R00524, EC 3.5.1.49). Catalysed by formamidase: fmdA (OLEAN_C06320).
- N-Formylderivatives => Formate. 10-Formyltetrahydrofolate + H2O <=> Formate + Tetrahydrofolate (R00944, EC 3.5.1.10). Catalysed by formyltetrahydrofolate deformylase: purU (OLEAN_C05140).

[Modules complete in this genome]
- Glycine cleavage system (M00621)
